oxygenic photosynthesis

Organism: Physcomitrella patens
Source: MossCyc enzyme list, placed on PMN pathways by enzyme name (computationally predicted pathway/genome database)

Reaction steps:
[photosynthesis light reactions]
1. hν [cytosol] + 2 plastoquinone + 4 H+ [out] + 2 H2O [in] => 2 plastoquinol + 4 H+ [in] + dioxygen [in] (EC 1.10.3.9; PSII-RXN)
   enzyme: photosystem II, encoded by Pp3c6_6830, Pp3c11_12080, Pp3c13_6570, Pp3c21_5650, Pp3c5_22920, Pp3c5_17290, Pp3c2_15810, Pp3c25_7030, Pp3c11_14700, Pp3c23_11560, Pp3c25_1690, Pp3c11_23670, Pp3c27_2770, Pp3c18_6780, Pp3c16_20410, Pp3c4_10510, Pp3c1_24790, Pp3c1_32200, Pp3c1_16780, Pp3c4_15070, Pp3c3_2620, Pp3c15_14110, Pp3c10_17110, Pp3c6_15360, Pp3c3_33400, Pp3c6_20270
2. a plastoquinol + 2 oxidized plastocyanin [in] + 2 H+ [out] => a plastoquinone + 4 H+ [in] + 2 reduced plastocyanin [in] (EC 7.1.1.6; PLASTOQUINOL--PLASTOCYANIN-REDUCTASE-RXN)
   enzyme: plastoquinol-plastocyanin reductase, encoded by Pp3c3_35180, Pp3c21_5690, Pp3c21_5650, Pp3c5_14970, Pp3c8_1940
3. hν [cytosol] + a reduced plastocyanin [in] + an oxidized ferredoxin [iron-sulfur] cluster [out] => an oxidized plastocyanin [in] + a reduced ferredoxin [iron-sulfur] cluster [out] (EC 1.97.1.12; RXN-15479)
   enzyme: photosystem I, encoded by Pp3c20_4030, Pp3c20_640, Pp3c21_8800, Pp3c11_18230, Pp3c23_22230, Pp3c18_10730, Pp3c22_10850, Pp3c22_5990, Pp3c4_6670, Pp3c24_20960, Pp3c15_16690, Pp3c15_16700, Pp3c9_15440, Pp3c15_5850, Pp3c3_10740, Pp3c13_10520
4. NADP+ [out] + H+ [out] + 2 reduced ferredoxin [iron-sulfur] cluster [out] <=> 2 oxidized ferredoxin [iron-sulfur] cluster [out] + NADPH [out] (EC 1.18.1.2; 1.18.1.2-RXN)
   enzyme: ferredoxin-NADP+ reductase, encoded by Pp3c9_25700, Pp3s30_820, Pp3c19_9770, Pp3c9_25950, Pp3c15_25210
[Calvin-Benson-Bassham cycle]
5. glycerone phosphate + D-glyceraldehyde 3-phosphate <=> β-D-fructofuranose 1,6-bisphosphate (EC 4.1.2.13; F16ALDOLASE-RXN)
   enzyme: fructose-bisphosphate aldolase, encoded by Pp3c21_9980, Pp3s32_560, Pp3c11_2090, Pp3c2_17700, Pp3c25_9350, Pp3c2_35809, Pp3c18_18400, Pp3c1_29630, Pp3c1_29650, Pp3c15_14720, Pp3c9_18680
   follows step 13
6. β-D-fructofuranose 1,6-bisphosphate + H2O => β-D-fructofuranose 6-phosphate + phosphate (EC 3.1.3.11; F16BDEPHOS-RXN; location: periplasm (sensu Gram-negative Bacteria), cytosol)
   enzyme: fructose-1,6-bisphosphatase, encoded by Pp3c11_24210, Pp3s30_960, Pp3c23_7200, Pp3c18_4950, Pp3c22_22950, Pp3c19_12890, Pp3c3_1090, Pp3c24_11070, Pp3c7_15760, Pp3c13_1900
7. β-D-fructofuranose 6-phosphate + D-glyceraldehyde 3-phosphate <=> D-erythrose 4-phosphate + D-xylulose 5-phosphate (EC 2.2.1.1; 2TRANSKETO-RXN)
   enzyme: transketolase, encoded by Pp3c10_10680, Pp3c10_10220, Pp3c5_1370, Pp3c9_3690, Pp3c15_10830
8. D-xylulose 5-phosphate <=> D-ribulose 5-phosphate (EC 5.1.3.1; RIBULP3EPIM-RXN)
   enzyme: ribulose-phosphate 3-epimerase, encoded by Pp3c11_3710, Pp3c18_13640, Pp3s30_31, Pp3c1_8270, Pp3c7_23810
   follows step 16
9. D-ribulose 5-phosphate + ATP => H+ + D-ribulose-1,5-bisphosphate + ADP (EC 2.7.1.19; PHOSPHORIBULOKINASE-RXN)
   enzyme: phosphoribulokinase, encoded by Pp3c21_14450, Pp3c18_7120, Pp3c19_14070
   follows step 17
10. D-ribulose-1,5-bisphosphate + CO2 + H2O => 2 3-phospho-D-glycerate + 2 H+ (EC 4.1.1.39; RIBULOSE-BISPHOSPHATE-CARBOXYLASE-RXN)
   enzyme: ribulose bisphosphate carboxylase, encoded by Pp3c13_15800, Pp3c13_15786, Pp3c13_16130, Pp3c2_4100, Pp3c22_7400, Pp3c3_12330, Pp3c19_3190, Pp3c4_11770, Pp3c19_1860, Pp3c4_4820, Pp3c4_13260, Pp3c19_1840, Pp3c19_7460, Pp3c12_12340, Pp3c3_14510, Pp3c3_14480, Pp3c3_20110, Pp3c22_540, Pp3c15_22730, Pp3c12_11880, Pp3c15_22720, Pp3c12_19890, Pp3c3_12530, Pp3c10_3140, Pp3c16_12810, Pp3c12_7030, Pp3c3_20140, Pp3c3_33290, Pp3c12_7010, Pp3c3_18750, Pp3c13_15910, Pp3c13_15980, Pp3c13_16000
11. 3-phospho-D-glycerate + ATP <=> 3-phospho-D-glyceroyl phosphate + ADP (EC 2.7.2.3; PHOSGLYPHOS-RXN)
   enzyme: phosphoglycerate kinase, encoded by Pp3c13_20590, Pp3c13_20480, Pp3c10_6330, Pp3c1_24440, Pp3c4_20230, Pp3c12_24060, Pp3c12_7590, Pp3c10_15520
12. 3-phospho-D-glyceroyl phosphate + NADPH + H+ => D-glyceraldehyde 3-phosphate + phosphate + NADP+ (EC 1.2.1.13; 1.2.1.13-RXN)
   enzyme: glyceraldehyde-3-phosphate dehydrogenase, encoded by Pp3c6_170, Pp3c11_15790, Pp3c21_9380, Pp3c6_80, Pp3c20_5060, Pp3c23_20810, Pp3c2_24160, Pp3c25_13970, Pp3c23_20200, Pp3c2_24270, Pp3c18_15450, Pp3c8_21600, Pp3c1_13170, Pp3c7_14300, Pp3c7_14220, Pp3c24_16410, Pp3c24_15670
13. D-glyceraldehyde 3-phosphate <=> glycerone phosphate (EC 5.3.1.1; TRIOSEPISOMERIZATION-RXN)
   enzyme: triose-phosphate isomerase, encoded by Pp3c21_3620, Pp3c21_3460, Pp3c21_3550, Pp3c21_3560, Pp3c11_9120, Pp3c27_3160, Pp3c18_14780, Pp3c16_11330, Pp3c2_38020, Pp3c1_9830, Pp3c24_20190, Pp3c6_10280
14. D-sedoheptulose 1,7-bisphosphate <=> glycerone phosphate + D-erythrose 4-phosphate (EC 4.1.2.13; SEDOBISALDOL-RXN)
   no enzyme is linked to this step in the database
15. H2O + D-sedoheptulose 1,7-bisphosphate => D-sedoheptulose 7-phosphate + phosphate (EC 3.1.3.37; SEDOHEPTULOSE-BISPHOSPHATASE-RXN)
   enzyme: sedoheptulose bisphosphatase, encoded by Pp3c6_26500, Pp3c6_22140, Pp3c5_5150, Pp3c16_15970
16. D-sedoheptulose 7-phosphate + D-glyceraldehyde 3-phosphate <=> D-ribose 5-phosphate + D-xylulose 5-phosphate (EC 2.2.1.1; 1TRANSKETO-RXN)
   enzyme: transketolase, encoded by Pp3c10_10680, Pp3c10_10220, Pp3c5_1370, Pp3c9_3690, Pp3c15_10830
17. D-ribose 5-phosphate <=> D-ribulose 5-phosphate (EC 5.3.1.6; RIB5PISOM-RXN)
   enzyme: ribose-5-phosphate isomerase, encoded by Pp3c6_4500, Pp3c5_21490, Pp3c5_830, Pp3c19_7350, Pp3c16_10280, Pp3c16_13350, Pp3c1_400

Genes (158): Pp3c6_6830, Pp3c11_12080, Pp3c13_6570, psbH, Pp3c5_22920, Pp3c5_17290, Pp3c2_15810, Pp3c25_7030, Pp3c11_14700, Pp3c23_11560, Pp3c25_1690, Pp3c11_23670, Pp3c27_2770, Pp3c18_6780, Pp3c16_20410, Pp3c4_10510, Pp3c1_24790, Pp3c1_32200, Pp3c1_16780, Pp3c4_15070, Pp3c3_2620, Pp3c15_14110, Pp3c10_17110, Pp3c6_15360, Pp3c3_33400, Pp3c6_20270, Pp3c3_35180, petN, Pp3c5_14970, Pp3c8_1940, Pp3c20_4030, Pp3c20_640, Pp3c21_8800, Pp3c11_18230, Pp3c23_22230, Pp3c18_10730, Pp3c22_10850, Pp3c22_5990, Pp3c4_6670, Pp3c24_20960, Pp3c15_16690, Pp3c15_16700, Pp3c9_15440, Pp3c15_5850, Pp3c3_10740, Pp3c13_10520, Pp3c9_25700, Pp3s30_820, Pp3c19_9770, Pp3c9_25950, Pp3c15_25210, Pp3c21_9980, Pp3s32_560, Pp3c11_2090, Pp3c2_17700, Pp3c25_9350, Pp3c2_35809, Pp3c18_18400, Pp3c1_29630, Pp3c1_29650, Pp3c15_14720, Pp3c9_18680, Pp3c11_24210, Pp3s30_960, Pp3c23_7200, Pp3c18_4950, Pp3c22_22950, Pp3c19_12890, Pp3c3_1090, Pp3c24_11070, Pp3c7_15760, Pp3c13_1900, Pp3c10_10680, Pp3c10_10220, Pp3c5_1370, Pp3c9_3690, Pp3c15_10830, Pp3c11_3710, Pp3c18_13640, Pp3s30_31, Pp3c1_8270, Pp3c7_23810, Pp3c21_14450, Pp3c18_7120, Pp3c19_14070, PprbcS1, RBCS, Pp3c2_4100, Pp3c22_7400, Pp3c3_12330, Pp3c19_3190, Pp3c19_1860, Pp3c4_4820, Pp3c4_13260, Pp3c19_1840, Pp3c19_7460, Pp3c12_12340, Pp3c3_20110, Pp3c22_540, Pp3c12_11880, Pp3c12_19890, Pp3c3_12530, Pp3c10_3140, Pp3c16_12810, Pp3c12_7030, Pp3c3_20140, Pp3c3_33290, Pp3c12_7010, Pp3c3_18750, Pp3c13_15910, Pp3c13_20590, Pp3c13_20480, Pp3c10_6330, Pp3c1_24440, Pp3c4_20230, Pp3c12_24060, Pp3c12_7590, Pp3c10_15520, Pp3c6_170, Pp3c11_15790, Pp3c21_9380, Pp3c6_80, Pp3c20_5060, Pp3c23_20810, Pp3c2_24160, Pp3c25_13970, Pp3c23_20200, Pp3c2_24270, Pp3c18_15450, Pp3c8_21600, Pp3c1_13170, Pp3c7_14300, Pp3c7_14220, Pp3c24_16410, Pp3c24_15670, Pp3c21_3620, Pp3c21_3460, Pp3c21_3550, Pp3c21_3560, Pp3c11_9120, Pp3c27_3160, Pp3c18_14780, Pp3c16_11330, Pp3c2_38020, Pp3c1_9830, Pp3c24_20190, Pp3c6_10280, Pp3c6_26500, Pp3c6_22140, Pp3c5_5150, Pp3c16_15970, Pp3c6_4500, Pp3c5_21490, Pp3c5_830, Pp3c19_7350, Pp3c16_10280, Pp3c16_13350, Pp3c1_400

Identifier: PHOTOALL-PWY
Synonyms: C3 photosynthesis
Pathway class: Photosynthesis
Sub-pathways: Calvin-Benson-Bassham cycle; photosynthesis light reactions
Linked pathways: CO2 -> CO2 input
Expected taxonomic range: Glaucocystophyceae; Haptophyceae; Rhizaria; stramenopiles; Cryptophyta; Euglenozoa; Rhodophyta; Cyanobacteriota; Viridiplantae

Summary (from the reference record of this pathway):
Photosynthesis is a process in which energy from sunlight is harvested and used to fix CO2 into carbohydrates. Photosynthesis occurrs in bacteria, algae, phytoplankton and higher plants. During photosynthesis the solar energy is trapped by light-harvesting complexes, and used to split a donor molecule, generating high potential electrons that are channeled to NADP+, forming NADPH, which can be used to reduce CO2.

In oxygenic photosynthesis the donor molecule is water, resulting in the release of molecular dioxygen. Some bacteria perform anoxygenic photosynthesis, in which different donor molecules are used for production of high potential electrons. An example are phototrophic sufur bacteria, which use sulfide, releasing molecular sulfur as a by-product.

Photosynthesis is divided into two general subprocesses: the "light reactions" and the "dark reactions". The light reactions comprise the trapping of sunlight, the production of NADPH and ATP, and the release of molecular dioxygen (see photosynthesis light reactions).

The dark reactions, better known as the Calvin-Benson-Bassham cycle, comprise of the use of NADPH and ATP to fix CO2 and produce carbohydrates.
